MapMan bin: Coenzyme metabolism > chlorophyll metabolism > chlorophyll biosynthesis > protochlorophyllide oxidoreductase (POR) activities > light-dependent POR
Species: Brassica napus
Database: MapMan bin assignment (PLAZA 5.0)
Identifier: 7.13.1.4.1
Parent bin: Coenzyme metabolism > chlorophyll metabolism > chlorophyll biosynthesis > protochlorophyllide oxidoreductase (POR) activities

Genes assigned to this bin (10):
C07p55490, C08p00740, A01p18610, A10p11510, A08p37270, C05p02060, A03p57290, A10p02150, C01p23630, C09p44490
